One subsystem of EMBL GEMs Carnobacterium pleistocenium FTR1, a genome-scale metabolic model of Carnobacterium pleistocenium FTR1: 19 reactions and 18 genes.
The model file names no subsystems; reactions are grouped by the subsystem or pathway that their identifiers have in BiGG, VMH, KEGG or MetaCyc, so a group may be only a fragment of its pathway.

- D-Erythrose 4-phosphate + H2O + Phosphoenolpyruvate → 2-Dehydro-3-deoxy-D-arabino-heptonate 7-phosphate + Phosphate in the cytosol. 3-deoxy-D-arabino-heptulosonate 7-phosphate synthetase (EC 2.5.1.54), encoded by WP_035051119.1.
- 2-Dehydro-3-deoxy-D-arabino-heptonate 7-phosphate → 3-Dehydroquinate + Phosphate in the cytosol. 3-dehydroquinate synthase (EC 4.2.3.4), encoded by WP_035051118.1.
- 3-Dehydroquinate → 3-Dehydroshikimate + H2O in the cytosol. 3-dehydroquinate dehydratase, irreversible (EC 4.2.1.10), encoded by WP_035051124.1.
- 3-Dehydroshikimate + H+ + NADPH ⇌ NADP+ + Shikimate in the cytosol. Shikimate dehydrogenase (EC 1.1.1.282), encoded by WP_035051122.1.
- ATP + Shikimate → ADP + H+ + Shikimate 5-phosphate in the cytosol. Shikimate kinase (EC 2.7.1.71), encoded by WP_035051123.1.
- Phosphoenolpyruvate + Shikimate 5-phosphate ⇌ 5-O-(1-Carboxyvinyl)-3-phosphoshikimate + Phosphate in the cytosol. 3-phosphoshikimate 1-carboxyvinyltransferase (EC 2.5.1.19), encoded by WP_035051116.1.
- 5-O-(1-Carboxyvinyl)-3-phosphoshikimate → Chorismate + Phosphate in the cytosol. Chorismate synthase (EC 4.2.3.5), encoded by WP_035051114.1.
- Chorismate + L-Glutamine → Anthranilate + L-Glutamate + H+ + Pyruvate in the cytosol. Anthranilate synthase (EC 4.1.3.27), encoded by WP_035054358.1 or (WP_035051120.1 and WP_035054985.1).
- Anthranilate + 5-Phospho-alpha-D-ribose 1-diphosphate → Diphosphate + N-(5-Phospho-D-ribosyl)anthranilate in the cytosol. Anthranilate phosphoribosyltransferase (EC 2.4.2.18), encoded by WP_084676365.1.
- N-(5-Phospho-D-ribosyl)anthranilate → 1-(2-Carboxyphenylamino)-1-deoxy-D-ribulose 5-phosphate in the cytosol. Phosphoribosylanthranilate isomerase (irreversible) (EC 5.3.1.24), encoded by WP_035054183.1.
- 1-(2-Carboxyphenylamino)-1-deoxy-D-ribulose 5-phosphate + H+ → C'-(3-Indolyl)-glycerol 3-phosphate + CO2 + H2O in the cytosol. Indole-3-glycerol-phosphate synthase (EC 4.1.1.48), encoded by WP_035054180.1.
- C'-(3-Indolyl)-glycerol 3-phosphate + L-Serine → Glyceraldehyde 3-phosphate + H2O + L-Tryptophan in the cytosol. Tryptophan synthase (indoleglycerol phosphate) (EC 4.2.1.20), encoded by WP_035054185.1 and WP_035054187.1.
- C'-(3-Indolyl)-glycerol 3-phosphate → Glyceraldehyde 3-phosphate + Indole in the cytosol. Tryptophan synthase (indoleglycerol phosphate) (EC 4.2.1.20), encoded by WP_035054187.1.
- Indole + L-Serine → H2O + L-Tryptophan in the cytosol. Tryptophan synthase (indole) (EC 4.2.1.20), encoded by WP_035054185.1.
- 2-Oxoglutarate + L-Phenylalanine ⇌ L-Glutamate + Phenylpyruvate in the cytosol. Phenylalanine transaminase (EC 2.6.1.9), encoded by WP_035050949.1.
- 2-Oxoglutarate + L-Tyrosine ⇌ 3-(4-Hydroxyphenyl)pyruvate + L-Glutamate in the cytosol. Tyrosine transaminase (EC 2.6.1.1, 2.6.1.5, 2.6.1.57), encoded by WP_035050949.1.
- Chorismate → Prephenate in the cytosol. Chorismate mutase (EC 5.4.99.5), encoded by WP_035051113.1 or WP_035051119.1.
- NAD+ + Prephenate → 3-(4-Hydroxyphenyl)pyruvate + CO2 + NADH in the cytosol. Prephenate dehydrogenase (EC 1.3.1.12), encoded by WP_035051126.1.
- H+ + Prephenate → CO2 + H2O + Phenylpyruvate in the cytosol. Prephenate dehydratase (EC 4.2.1.91), encoded by WP_035051113.1.

Genes: WP_084676365.1, WP_035054358.1, WP_035051120.1, WP_035054985.1, WP_035051113.1, WP_035051119.1, WP_035051114.1, WP_035051118.1, WP_035051124.1, WP_035054180.1, WP_035050949.1, WP_035051126.1, WP_035054183.1, WP_035051116.1, WP_035051122.1, WP_035051123.1, WP_035054185.1, WP_035054187.1

Subsystem: Tyrosine, Tryptophan, and Phenylalanine Metabolism